Glycogen metabolism in Rodentolepis nana

Class: Glycan biosynthesis. Proteins placed by automatic annotation (unreviewed entries).

Other members. Genes: HNAJ_LOCUS679 (A0A0R3T1D5), HNAJ_LOCUS10292 (A0A0R3TRR9), HNAJ_LOCUS13135 (A0A0R3TZ62)
